Glycoside Hydrolase family GH86
===============================

CAZy family.
Mechanism: Retaining (inferred) e
Clan: GH-A
3D Structure Status: ( β / α ) 8 barrel
Catalytic Nucleophile/Base: Glu (inferred)
Catalytic Proton Donor: Glu (inferred)

Activities (name, then the residues and bonds around the reacting bond, then the reactant):
EC 3.2.1.81: agarose endo-b-1,4-galactosidase aLGalp36An 1,3 bDGalp 1,4 aLGalp36An 1,3 bDGalp H2O
EC 3.2.1.178: porphyran endo-b-1,4-galactosidase aLGalp_6S 1,3 bDGalp 1,4 aLGalp_6S 1,3 bDGalp H2O
EC 3.2.1.222: funoran endo-b-1,4-(6-sulfo)-galactosidase aLGalp36An 1,3 bDGalp_6S 1,4 aLGalp36An 1,3 bDGalp_6S H2O
Characterized enzymes:
β-agarase (BuGH86), EC 3.2.1.81 - Bacteroides uniformis NP1 A0A2D0TCD2
β-agarase (AgaA; Aga86), EC 3.2.1.81 - Cellvibrio sp. OA-2007; GenBank BAG48880.1; UniProt B3IXL6
β-agarase (TYK67228.1; Ce2867), EC 3.2.1.81 - Colwellia echini A3; GenBank WP_148747666.1
β-agarase (Aga4383), EC 3.2.1.81 - Flammeovirga pacifica WPAGA1; GenBank AIA22721.1; UniProt A0A059XJH4
β-agarase (AgaJ9) (cold-adapted), EC 3.2.1.81 - Gayadomonas joobiniege G7; GenBank WP_017446561.1
β-agarase (AgaJ5), EC 3.2.1.81 - Gayadomonas joobiniege G7; GenBank WP_017446675.1
β-agarase (AgaO), EC 3.2.1.81 - Microbulbifer thermotolerans JAMB-A94; GenBank BAD86832.1; UniProt Q5KTI5
exo-type β-agarase (Aga1), EC 3.2.1.81 - Paenibacillus sp. SSG-1; GenBank BAT46645.1; UniProt A0A0U4ZSX2
β-agarase II (AgrA; Patl_2341), EC 3.2.1.81 - Paraglaciecola sp. T6c; GenBank ABG40858.1; UniProt A0A9J9EPT5, P13734, Q15TD0
β-porphyranase (BpGH86A;BACPLE_01693), EC 3.2.1.178 - Phocaeicola plebeius DSM 17135; GenBank EDY95427.1; UniProt B5CY96; PDB 4AW7
endo-β-agarase C (AgaC;Sde_2650) (Aga86C), EC 3.2.1.81 - Saccharophagus degradans 2-40; GenBank ABD81910.1; UniProt Q21HB9
β-agarase II / E (AgaE;Sde_2655) (Aga86E), EC 3.2.1.81 - Saccharophagus degradans 2-40; GenBank ABD81915.1; UniProt Q21HB4
β-agarase / β-funoranase (Aga86A; Aga86A_Wa), EC 3.2.1.81, 3.2.1.222 - Wenyingzhuangia sp. OF219; GenBank QDQ19054.1; UniProt A0A516RTC5; PDB 8H97